A KEGG organism pathway
Organism: Flavobacterium capsici (Prokaryotes > Bacteria > Bacteroidota > Flavobacterium)
The steps and any description are KEGG's general ones. This genome's genes are matched to them by orthology.
Only part of this genome's gene assignments is listed here.

Reactions:
* beta-Alanine => Pantothenate. ATP + (R)-Pantoate + beta-Alanine <=> AMP + Diphosphate + Pantothenate (R02473, EC 6.3.2.1). Catalysed by pantoate--beta-alanine ligase: panC (RN605_10880).
* L-Aspartate => beta-Alanine. L-Aspartate <=> beta-Alanine + CO2 (R00489, EC 4.1.1.11). Catalysed by aspartate 1-decarboxylase: RN605_10875.
* 3-Aminopropanal => beta-Alanine. 3-Aminopropanal + NAD+ + H2O <=> beta-Alanine + NADH + H+ (R00904, EC 1.2.1.3). Catalysed by aldehyde dehydrogenase (NAD+): RN605_04600, RN605_11775.
* 4-Aminobutyraldehyde => 4-Aminobutanoate. 4-Aminobutyraldehyde + NAD+ + H2O <=> 4-Aminobutanoate + NADH + H+ (R02549, EC 1.2.1.3). Catalysed by aldehyde dehydrogenase (NAD+): RN605_04600, RN605_11775.

This pathway is beta-Alanine metabolism - Flavobacterium capsici.
KEGG pathway fcj00410
Class: Metabolism > Metabolism of other amino acids
